Phospholipid metabolism in Fannyhessea vaginae DSM 15829

Class: Lipid metabolism. Proteins placed by automatic annotation (unreviewed entries).

Member: acyl phosphate:glycerol-3-phosphate acyltransferase (EC 2.3.1.275). Genes: plsY (HMPREF0091_10991, F1T691)
  an acyl phosphate + sn-glycerol 3-phosphate = a 1-acyl-sn-glycero-3-phosphate + phosphate [RHEA:34075]
Member: phosphate acyltransferase (EC 2.3.1.274). Genes: plsX (HMPREF0091_10846, F1T5G8)
  a fatty acyl-[ACP] + phosphate = an acyl phosphate + holo-[ACP] [RHEA:42292]
Other members. Genes: pgsA (HMPREF0091_10713, F1T500)
